EMBL GEMs Actinoplanes derwentensis DSM 43941: Cofactor and Prosthetic Group Biosynthesis
Organism: Actinoplanes derwentensis DSM 43941
131 reactions and 146 genes.
The model file names no subsystems; reactions are grouped by the subsystem or pathway that their identifiers have in BiGG, VMH, KEGG or MetaCyc, so a group may be only a fragment of its pathway.

1. 5'-deoxyadenosine nuclosidase (5DOAN)
   5'-Deoxyadenosine + H2O => 5'-deoxyribose + Adenine  (cytosol)

2. Acyl-carrier protein synthase (ACPS1), EC 2.7.8.7
   Apoprotein + CoA => Acyl carrier protein + H+ + Adenosine 3',5'-bisphosphate  (cytosol)
   Genes: WP_092548684.1

3. 4-aminobenzoate synthase (ADCL), EC 4.1.3.38
   4-amino-4-deoxychorismate => 4-Aminobenzoate + H+ + Pyruvate  (cytosol)
   Genes: WP_092551929.1

4. Dihydropteroate synthase (DHPS2), EC 2.5.1.15
   4-Aminobenzoate + 6-hydroxymethyl-dihydropterin pyrophosphate => Dihydropteroate + Diphosphate  (cytosol)
   Genes: WP_092551646.1 or WP_092557244.1

5. Dihydrofolate synthase (DHFS), EC 6.3.2.17
   ATP + Dihydropteroate + L-Glutamate => ADP + 7,8-Dihydrofolate + H+ + Phosphate  (cytosol)
   Genes: WP_092547411.1

6. Dihydrofolate reductase (DHFR), EC 1.5.1.3
   7,8-Dihydrofolate + H+ + NADPH <=> NADP+ + 5,6,7,8-Tetrahydrofolate  (cytosol)
   Genes: WP_092553990.1

7. 1-deoxy-D-xylulose 5-phosphate synthase (DXPS), EC 2.2.1.7
   Glyceraldehyde 3-phosphate + H+ + Pyruvate => CO2 + 1-deoxy-D-xylulose 5-phosphate  (cytosol)
   Genes: WP_092550559.1 or WP_092553942.1

8. 1-deoxy-D-xylulose reductoisomerase (DXPRIi), EC 1.1.1.267
   1-deoxy-D-xylulose 5-phosphate + H+ + NADPH => 2-C-methyl-D-erythritol 4-phosphate + NADP+  (cytosol)
   Genes: WP_092558306.1

9. 2-C-methyl-D-erythritol 4-phosphate cytidylyltransferase (MEPCT), EC 2.7.7.60
   2-C-methyl-D-erythritol 4-phosphate + CTP + H+ => 4-(cytidine 5'-diphospho)-2-C-methyl-D-erythritol + Diphosphate  (cytosol)
   Genes: WP_092558127.1

10. 4-(cytidine 5'-diphospho)-2-C-methyl-D-erythritol kinase (CDPMEK), EC 2.7.1.148
   4-(cytidine 5'-diphospho)-2-C-methyl-D-erythritol + ATP => 2-phospho-4-(cytidine 5'-diphospho)-2-C-methyl-D-erythritol + ADP + H+  (cytosol)
   Genes: WP_092552342.1

11. 2-C-methyl-D-erythritol 2,4-cyclodiphosphate synthase (MECDPS), EC 4.6.1.12
   2-phospho-4-(cytidine 5'-diphospho)-2-C-methyl-D-erythritol => 2-C-methyl-D-erythritol 2,4-cyclodiphosphate + CMP  (cytosol)
   Genes: WP_092558129.1

12. 2C-methyl-D-erythritol 2,4 cyclodiphosphate dehydratase (MECDPDH2)
   2-C-methyl-D-erythritol 2,4-cyclodiphosphate + NADH => 1-hydroxy-2-methyl-2-(E)-butenyl 4-diphosphate + H2O + NAD+  (cytosol)
   Genes: WP_092553613.1

13. 1-hydroxy-2-methyl-2-(E)-butenyl 4-diphosphate reductase (dmpp) (DMPPS), EC 1.17.1.2
   H+ + 1-hydroxy-2-methyl-2-(E)-butenyl 4-diphosphate + NADH => Dimethylallyl diphosphate + H2O + NAD+  (cytosol)
   Genes: WP_092546830.1 or WP_092558214.1 or WP_092558631.1

14. Dimethylallyltranstransferase (DMATT), EC 2.5.1.1
   Dimethylallyl diphosphate + Isopentenyl diphosphate => Geranyl diphosphate + Diphosphate  (cytosol)
   Genes: WP_092543657.1 or WP_092557917.1

15. Geranyltranstransferase (GRTT), EC 2.5.1.10
   Geranyl diphosphate + Isopentenyl diphosphate => Farnesyl diphosphate + Diphosphate  (cytosol)
   Genes: WP_092543657.1 or WP_092549846.1 or WP_092552529.1 or WP_092557917.1

16. Octaprenyl pyrophosphate synthase (OCTDPS), EC 2.5.1.90
   Farnesyl diphosphate + 5 Isopentenyl diphosphate => All-trans-Octaprenyl diphosphate + 5 Diphosphate  (cytosol)
   Genes: WP_092557917.1

17. 1,4-dihydroxy-2-naphthoate octaprenyltransferase (DHNAOT4), EC 2.5.1.74
   1,4-Dihydroxy-2-naphthoate + H+ + All-trans-Octaprenyl diphosphate => 2-Demethylmenaquinol 8 + CO2 + Diphosphate  (cytosol)
   Genes: WP_092549706.1 and WP_092557931.1

18. S-adenosylmethione:2-demthylmenaquinole methyltransferase (menaquinone 8) (AMMQLT8), EC 2.1.1.163
   2-Demethylmenaquinol 8 + S-Adenosyl-L-methionine => S-Adenosyl-L-homocysteine + H+ + Menaquinol 8  (cytosol)
   Genes: WP_092543919.1 or WP_092547060.1 or WP_092554541.1

19. Isopentenyl-diphosphate D-isomerase (IPDDI), EC 5.3.3.2
   Isopentenyl diphosphate <=> Dimethylallyl diphosphate  (cytosol)
   Genes: WP_092549855.1

20. 1-hydroxy-2-methyl-2-(E)-butenyl 4-diphosphate reductase (ipdp) (IPDPS), EC 1.17.1.2
   H+ + 1-hydroxy-2-methyl-2-(E)-butenyl 4-diphosphate + NADH => H2O + Isopentenyl diphosphate + NAD+  (cytosol)
   Genes: WP_092546830.1 or WP_092558214.1 or WP_092558631.1

21. Pyridoxine 5'-phosphate synthase (PDX5PS)
   1-deoxy-D-xylulose 5-phosphate + NAD+ + O-Phospho-4-hydroxy-L-threonine => CO2 + H+ + 2 H2O + NADH + Pyridoxine 5'-phosphate + Phosphate  (cytosol)

22. Pyridoxine 5'-phosphate oxidase (PDX5POi), EC 1.4.3.5
   O2 + Pyridoxine 5'-phosphate => Hydrogen peroxide + Pyridoxal 5'-phosphate  (cytosol)
   Genes: WP_092549321.1

23. D-alanine transaminase (ALATA_D2)
   D-Alanine + Pyridoxal 5'-phosphate => Pyridoxamine 5'-phosphate + Pyruvate  (cytosol)
   Genes: WP_092549141.1

24. Hypothetical enyme (HYPOE), EC 3.1.3.74
   H2O + Pyridoxamine 5'-phosphate => Phosphate + Pyridoxamine  (cytosol)
   Genes: WP_092546742.1

25. Pyridoxamine 5'-phosphate oxidase (PYAM5PO), EC 1.4.3.5
   H2O + O2 + Pyridoxamine 5'-phosphate => Hydrogen peroxide + Ammonium + Pyridoxal 5'-phosphate  (cytosol)
   Genes: WP_092549321.1

26. Alanine transaminase (ALATA_L2)
   L-Alanine + Pyridoxal 5'-phosphate => Pyridoxamine 5'-phosphate + Pyruvate  (cytosol)
   Genes: WP_092549141.1

27. Pyridoxal 5-phosphate phosphatase (PYDXPP), EC 3.1.3.74
   H2O + Pyridoxal 5'-phosphate => Phosphate + Pyridoxal  (cytosol)
   Genes: WP_092546742.1 or WP_092550472.1 or WP_092550475.1 or WP_092556060.1

28. Pyridoxal kinase (PYDXK), EC 2.7.1.35
   ATP + Pyridoxal => ADP + H+ + Pyridoxal 5'-phosphate  (cytosol)
   Genes: WP_092556060.1

29. Pyridoxine 5-phosphate phosphatase (PDXPP), EC 3.1.3.74
   H2O + Pyridoxine 5'-phosphate => Phosphate + Pyridoxine  (cytosol)
   Genes: WP_092546742.1 or WP_092550472.1 or WP_092556060.1

30. Thiazole phosphate synthesis (THZPSN)
   ATP + L-Cysteine + 1-deoxy-D-xylulose 5-phosphate + L-Tyrosine => 4-Methyl-5-(2-phosphoethyl)-thiazole + L-Alanine + AMP + CO2 + H+ + H2O + Diphosphate + 4-Hydroxy-benzyl alcohol  (cytosol)
   Genes: WP_092548735.1 or WP_092548741.1

31. Thiamine-phosphate diphosphorylase (TMPPP), EC 2.5.1.3
   2-Methyl-4-amino-5-hydroxymethylpyrimidine diphosphate + 4-Methyl-5-(2-phosphoethyl)-thiazole + H+ => Diphosphate + Thiamin monophosphate  (cytosol)
   Genes: WP_092548729.1 or WP_092548732.1

32. Thiamine-phosphate kinase (TMPK), EC 2.7.4.16
   ATP + Thiamin monophosphate => ADP + Thiamine diphosphate  (cytosol)
   Genes: WP_092558290.1

33. Thiamin pyrophosphatase (TDP), EC 3.6.1.15
   H2O + Thiamine diphosphate => H+ + Phosphate + Thiamin monophosphate  (cytosol)
   Genes: WP_092546182.1 or WP_092549419.1

34. Acidphosphatase (THMDP), EC 3.1.3.2
   2 H2O + Thiamine diphosphate => H+ + 2 Phosphate + Thiamin  (cytosol)
   Genes: WP_092552136.1

35. Thiamine kinase (TMK), EC 2.7.1.89
   ATP + Thiamin => ADP + H+ + Thiamin monophosphate  (cytosol)

36. S-adenosylmethione:2-demethylmenaquinone methyltransferase (AMMQT8_2)
   2-Demethylmenaquinone 8 + S-Adenosyl-L-methionine => S-Adenosyl-L-homocysteine + H+ + Menaquinone 8  (cytosol)
   Genes: WP_092541372.1 or WP_092547060.1

37. L-aspartate oxidase (ASPO4)
   L-Aspartate + Menaquinone 8 => H+ + Iminoaspartate + Menaquinol 8  (cytosol)
   Genes: WP_092551682.1

38. Quinolinate synthase (QULNS), EC 2.5.1.72
   Dihydroxyacetone phosphate + Iminoaspartate => 2 H2O + Phosphate + Quinolinate  (cytosol)
   Genes: WP_092546985.1

39. Nicotinate-nucleotide diphosphorylase (carboxylating) (NNDPR), EC 2.4.2.19
   2 H+ + 5-Phospho-alpha-D-ribose 1-diphosphate + Quinolinate => CO2 + Nicotinate D-ribonucleotide + Diphosphate  (cytosol)
   Genes: WP_092558123.1

40. 4-amino-2-methyl-5-phosphomethylpyrimidine synthetase (AMPMS)
   5-amino-1-(5-phospho-D-ribosyl)imidazole + H2O => 4-Amino-2-methyl-5-phosphomethylpyrimidine + 2 Formate + 4 H+  (cytosol)
   Genes: WP_092548726.1

41. Phosphomethylpyrimidine kinase (PMPK), EC 2.7.4.7
   4-Amino-2-methyl-5-phosphomethylpyrimidine + ATP => 2-Methyl-4-amino-5-hydroxymethylpyrimidine diphosphate + ADP  (cytosol)
   Genes: WP_092548729.1

42. 2-Methyl-4-amino-5-hydroxymethylpyrimidine diphosphatase (2MAHMP)
   2-Methyl-4-amino-5-hydroxymethylpyrimidine diphosphate + H2O => 4-Amino-2-methyl-5-phosphomethylpyrimidine + H+ + Phosphate  (cytosol)
   Genes: WP_092546182.1 or WP_092549419.1

43. 4-amino-2-methyl-5-phosphomethylpyrimidine synthetase (AMPMS2)
   5-amino-1-(5-phospho-D-ribosyl)imidazole + H2O + NAD+ => 4-Amino-2-methyl-5-phosphomethylpyrimidine + 2 Formate + 3 H+ + NADH  (cytosol)
   Genes: WP_092548726.1

44. Aspartate 1-decarboxylase (ASP1DC), EC 4.1.1.15
   L-Aspartate + H+ => Beta-Alanine + CO2  (cytosol)
   Genes: WP_092551676.1 or WP_092554168.1

45. Pantothenate synthase (PANTS), EC 6.3.2.1
   Beta-Alanine + ATP + (R)-Pantoate => AMP + H+ + (R)-Pantothenate + Diphosphate  (cytosol)
   Genes: WP_092551673.1

46. Pantothenate kinase (PNTK), EC 2.7.1.33
   ATP + (R)-Pantothenate => D-4'-Phosphopantothenate + ADP + H+  (cytosol)
   Genes: WP_092551685.1

47. Phosphopantothenate-cysteine ligase (PPNCL2), EC 6.3.2.5
   D-4'-Phosphopantothenate + CTP + L-Cysteine => N-((R)-4-Phosphopantothenoyl)-L-cysteine + CMP + H+ + Diphosphate  (cytosol)
   Genes: WP_092547071.1 or WP_092555171.1

48. Phosphopantothenoylcysteine decarboxylase (PPCDC), EC 4.1.1.36
   N-((R)-4-Phosphopantothenoyl)-L-cysteine + H+ => CO2 + Pantetheine 4'-phosphate  (cytosol)
   Genes: WP_092547071.1 or WP_092555171.1

49. Pantetheine-phosphate adenylyltransferase (PTPATi), EC 2.7.7.3
   ATP + H+ + Pantetheine 4'-phosphate => Dephospho-CoA + Diphosphate  (cytosol)
   Genes: WP_092553407.1 or WP_092556873.1

50. Dephospho-CoA kinase (DPCOAK), EC 2.7.1.24
   ATP + Dephospho-CoA => ADP + CoA + H+  (cytosol)
   Genes: WP_092546829.1

51. L-aspartate oxidase (ASPO3)
   L-Aspartate + Ubiquinone-8 => H+ + Iminoaspartate + Ubiquinol-8  (cytosol)
   Genes: WP_092551682.1

52. L-aspartate oxidase (ASPO5), EC 1.5.99
   L-Aspartate + Fumarate => H+ + Iminoaspartate + Succinate  (cytosol)
   Genes: WP_092551682.1

53. L-aspartate oxidase (ASPO6), EC 1.4.3.16
   L-Aspartate + O2 => H+ + Hydrogen peroxide + Iminoaspartate  (cytosol)
   Genes: WP_092551682.1

54. Biotin synthase (ala-L producing) (BTS2)
   L-Cysteine + Dethiobiotin => L-Alanine + Biotin + 2 H+  (cytosol)
   Genes: WP_092554044.1

55. Biotin synthase (BTS3r), EC 2.8.1.6
   Dethiobiotin + 2 Sulfur <=> Biotin + Hydrogen sulfide  (cytosol)
   Genes: WP_092554044.1

56. Cobinamide adenyltransferase (CBIAT), EC 2.5.1.17
   ATP + Cobinamide + H+ <=> Adenosyl cobinamide + Inorganic triphosphate  (cytosol)
   Genes: WP_092540664.1

57. Cob(I)alamin adenosyltransferase (CBLAT), EC 2.5.1.17
   ATP + Cob(I)alamin + H+ <=> Adenosylcobalamin + Inorganic triphosphate  (cytosol)
   Genes: WP_092540664.1

58. Cobinamide adenyltransferase (CBIAT_DELETE)
   ATP + Cobinamide + H2O => Adenosyl cobinamide + Phosphate + Diphosphate  (cytosol)

59. Cob(I)alamin adenosyltransferase (CBLAT_DELETE), EC 2.5.1.17
   ATP + Cob(I)alamin + H2O => Adenosylcobalamin + Phosphate + Diphosphate  (cytosol)

60. Cyclic pyranopterin monophosphate synthase (CPMPS), EC 4.1.99.18
   GTP + H2O => Cyclic pyranopterin monophosphate + Diphosphate  (cytosol)
   Genes: (WP_092550406.1 and WP_092550446.1) or (WP_092550406.1 and WP_092550896.1)

61. Molybdopterin synthase (MPTS)
   Cyclic pyranopterin monophosphate + Cu2+ + 2 MoaD Protein with thiocarboxylate => 5 H+ + 2 MoaD Protein with carboxylate + Molybdopterin  (cytosol)

62. Molybdopterin synthase sulfurylase (MPTSS)
   ATP + H+ + MoaD Protein with carboxylate => MoaD Protein with bound AMP + Diphosphate  (cytosol)
   Genes: WP_092545931.1

63. MoaD sulfuration (nadh, assumed) (MOADSUx)
   IscS with bound sulfur + MoaD Protein with bound AMP + NADH => AMP + IscS sulfur acceptor protein + MoaD Protein with thiocarboxylate + NAD+  (cytosol)

64. ISC Cysteine desulfuration (ICYSDS)
   L-Cysteine + IscS sulfur acceptor protein => L-Alanine + IscS with bound sulfur  (cytosol)
   Genes: WP_092553214.1

65. Molybdopterin adenylyltransferase (MPTAT), EC 2.7.7.75
   ATP + H+ + Molybdopterin => Adenylated molybdopterin + Diphosphate  (cytosol)
   Genes: WP_092550410.1

66. Molybdenum cofactor synthase (MOCOS)
   2 H+ + Molybdate + Adenylated molybdopterin => AMP + Cu2+ + H2O + Molybdenum cofactor  (cytosol)
   Genes: WP_092543997.1 or WP_092552271.1 or WP_092555511.1

67. Molybdopterin cytidine dinucleotide synthase (MOCDS)
   CTP + H+ + Molybdenum cofactor => Molybdopterin cytosine dinucleotide + Diphosphate  (cytosol)
   Genes: WP_092546101.1

68. 3,4-Dihydroxy-2-butanone-4-phosphate synthase (DB4PS), EC 4.1.99.12
   D-Ribulose 5-phosphate => 3,4-dihydroxy-2-butanone 4-phosphate + Formate + H+  (cytosol)
   Genes: WP_092541735.1 or WP_092545721.1 or WP_092547062.1

69. Riboflavin synthase (RBFSa), EC 2.5.1.78
   4-(1-D-Ribitylamino)-5-aminouracil + 3,4-dihydroxy-2-butanone 4-phosphate => 6,7-Dimethyl-8-(1-D-ribityl)lumazine + 2 H2O + Phosphate  (cytosol)
   Genes: WP_092555187.1 and WP_092555189.1

70. Riboflavin synthase (RBFSb), EC 2.5.1.9
   2 6,7-Dimethyl-8-(1-D-ribityl)lumazine => 4-(1-D-Ribitylamino)-5-aminouracil + Riboflavin  (cytosol)
   Genes: WP_092555187.1 and WP_092555189.1

71. Riboflavin kinase (RBFK), EC 2.7.1.26
   ATP + Riboflavin => ADP + FMN + H+  (cytosol)
   Genes: WP_092553697.1 or WP_092554868.1 or WP_092556103.1

72. FMN adenylyltransferase (FMNAT), EC 2.7.7.2
   ATP + FMN + H+ => FAD + Diphosphate  (cytosol)
   Genes: WP_092553697.1 or WP_092556103.1

73. FMN reductase (FMNRx), EC 1.5.1.42
   FMN + H+ + NADH => Reduced FMN + NAD+  (cytosol)
   Genes: WP_092545480.1 or WP_092556107.1 or WP_092556758.1

74. FMN reductase (FMNRx2), EC 1.5.1.39
   FMN + H+ + NADPH => Reduced FMN + NADP+  (cytosol)
   Genes: WP_092545480.1 or WP_092556107.1

75. 2,3-dihydroxybenzoylserine hydrolase (DHBSH)
   2,3-dihydroxybenzoylserine + H2O => 2,3-Dihydroxybenzoate + L-Serine  (cytosol)

76. 2,3-dihydro-2,3-dihydroxybenzoate dehydrogenase (DHBD), EC 1.3.1.28
   2,3-Dihydro-2,3-dihydroxybenzoate + NAD+ <=> 2,3-Dihydroxybenzoate + H+ + NADH  (cytosol)
   Genes: WP_092547593.1

77. 2,3-dihydroxybenzoate adenylate synthase (DHBS), EC 2.7.7.58
   2,3-Dihydroxybenzoate + ATP + H+ => (2,3-Dihydroxybenzoyl)adenylate + Diphosphate  (cytosol)
   Genes: WP_092546225.1

78. Enterochelin synthase (ENTCS)
   3 (2,3-Dihydroxybenzoyl)adenylate + 3 L-seryl-AMP => 6 AMP + Enterochelin + 9 H+  (cytosol)
   Genes: WP_092541023.1 or WP_092554357.1 or WP_092556044.1

79. (L-seryl)adenylate synthase (SERASr)
   ATP + H+ + L-Serine <=> Diphosphate + L-seryl-AMP  (cytosol)
   Genes: WP_092543655.1

80. 1-Deoxy-D-xylulose kinase (DXYLK), EC 2.7.1
   ATP + 1-deoxy-D-xylulose => ADP + 1-deoxy-D-xylulose 5-phosphate + H+  (cytosol)
   Genes: WP_092547614.1

81. Erythrose 4-phosphate dehydrogenase (E4PD), EC 1.2.1.72
   D-Erythrose 4-phosphate + H2O + NAD+ <=> 4-Phospho-D-erythronate + 2 H+ + NADH  (cytosol)
   Genes: WP_092540548.1 or WP_092547064.1

82. Erythronate 4-phosphate (4per) dehydrogenase (PERD), EC 1.1.1.290
   4-Phospho-D-erythronate + NAD+ <=> H+ + NADH + 2-Oxo-3-hydroxy-4-phosphobutanoate  (cytosol)
   Genes: WP_092542288.1

83. O-Phospho-4-hydroxy-L-threonine:2-oxoglutarate aminotransferase (OHPBAT), EC 2.6.1.52
   L-Glutamate + 2-Oxo-3-hydroxy-4-phosphobutanoate <=> 2-Oxoglutarate + O-Phospho-4-hydroxy-L-threonine  (cytosol)
   Genes: WP_092549326.1

84. 4-Hydroxy-L-threonine synthase (4HTHRS), EC 4.2.3.1
   H2O + O-Phospho-4-hydroxy-L-threonine => 4-Hydroxy-L-threonine + Phosphate  (cytosol)
   Genes: WP_092553059.1

85. GDP diphosphokinase (GDPDPK), EC 2.7.6.5
   ATP + GDP => AMP + H+ + Guanosine 3',5'-bis(diphosphate)  (cytosol)

86. Guanosine-3',5'-bis(diphosphate) 3'-diphosphatase (PPGPPDP), EC 3.1.7.2
   H2O + Guanosine 3',5'-bis(diphosphate) => GDP + Diphosphate  (cytosol)
   Genes: WP_092548447.1

87. Gamma-glutamylcysteine synthetase (GLUCYS), EC 6.3.2.2
   ATP + L-Cysteine + L-Glutamate => ADP + Gamma-L-Glutamyl-L-cysteine + H+ + Phosphate  (cytosol)
   Genes: WP_092548932.1 or WP_092555239.1

88. Glutathione synthetase (GTHS), EC 6.3.2.3
   ATP + Gamma-L-Glutamyl-L-cysteine + Glycine => ADP + Reduced glutathione + H+ + Phosphate  (cytosol)

89. Formaldehyde glutathione ligase (spontaneous) (FALGTHLs), EC 4.4.1.22
   Formaldehyde + Reduced glutathione <=> Hydroxymethylglutathione  (cytosol)
   Genes: none (spontaneous)

90. Formaldehyde dehydrogenase (FALDH2), EC 1.1.1, 1.1.1.284
   Hydroxymethylglutathione + NAD+ <=> S-Formylglutathione + H+ + NADH  (cytosol)
   Genes: WP_092546199.1

91. S-Formylglutathione hydralase (SFGTHi), EC 3.1.2.12
   S-Formylglutathione + H2O => Formate + Reduced glutathione + H+  (cytosol)
   Genes: WP_092541106.1 or WP_092554900.1

92. Glutathione oxidoreductase (GTHOr), EC 1.8.1.7
   Oxidized glutathione + H+ + NADPH <=> 2 Reduced glutathione + NADP+  (cytosol)
   Genes: WP_092554171.1

93. Glutathione hydralase (periplasmic) (GTHRDHpp), EC 3.4.19, 3.4.19.13
   Reduced glutathione + H2O => Cys-Gly + L-Glutamate  (periplasm)
   Genes: WP_092541557.1 or WP_092548932.1

94. GTP cyclohydrolase I (GTPCI), EC 3.5.4.16
   GTP + H2O => 2-Amino-4-hydroxy-6-(erythro-1,2,3-trihydroxypropyl)dihydropteridine triphosphate + Formate + H+  (cytosol)
   Genes: WP_092551605.1

95. Dihydroneopterin triphosphate pyrophosphatase (DNTPPA), EC 3.6.1.67
   2-Amino-4-hydroxy-6-(erythro-1,2,3-trihydroxypropyl)dihydropteridine triphosphate + H2O => Dihydroneopterin monophosphate + H+ + Diphosphate  (cytosol)
   Genes: WP_092541628.1 or WP_092545070.1 or WP_092545734.1 or WP_092554997.1 or WP_092557837.1

96. Dihydroneopterin monophosphate dephosphorylase (DNMPPA), EC 3.6.1.-
   Dihydroneopterin monophosphate + H2O => Dihydroneopterin + Phosphate  (cytosol)
   Genes: WP_092542296.1 or WP_092545070.1 or WP_092549419.1 or WP_092551552.1 or WP_092554997.1

97. Dihydroneopterin aldolase reversible (DHNPA2r), EC 4.1.2.25
   Dihydroneopterin <=> 6-hydroxymethyl dihydropterin + Glycolaldehyde  (cytosol)
   Genes: WP_092551652.1

98. 6-hydroxymethyl-dihydropterin pyrophosphokinase (HPPK2), EC 2.7.6.3
   6-hydroxymethyl dihydropterin + ATP => 6-hydroxymethyl-dihydropterin pyrophosphate + AMP + H+  (cytosol)

99. GTP cyclohydrolase II (25drapp) (GTPCII2), EC 3.5.4.25
   GTP + 3 H2O => 2,5-Diamino-6-(ribosylamino)-4-(3H)-pyrimidinone 5'-phosphate + Formate + 2 H+ + Diphosphate  (cytosol)
   Genes: WP_092541735.1 or WP_092547062.1

100. Diaminohydroxyphosphoribosylaminopryrimidine deaminase (25drapp) (DHPPDA2), EC 3.5.4.26
   2,5-Diamino-6-(ribosylamino)-4-(3H)-pyrimidinone 5'-phosphate + H+ + H2O => 5-Amino-6-(5'-phosphoribosylamino)uracil + Ammonium  (cytosol)
   Genes: WP_092555185.1

101. 5-amino-6-(5-phosphoribosylamino)uracil reductase (APRAUR), EC 1.1.1.193
   5-Amino-6-(5'-phosphoribosylamino)uracil + H+ + NADPH => 5-Amino-6-(5'-phosphoribitylamino)uracil + NADP+  (cytosol)
   Genes: WP_092541731.1 or WP_092545491.1 or WP_092554054.1 or WP_092555185.1

102. Pyrimidine phosphatase (PMDPHT), EC 3.1.3.-
   5-Amino-6-(5'-phosphoribitylamino)uracil + H2O => 4-(1-D-Ribitylamino)-5-aminouracil + Phosphate  (cytosol)

103. GTP diphosphokinase (GTPDPK), EC 2.7.6.5
   ATP + GTP => AMP + Guanosine 3'-diphosphate 5'-triphosphate + H+  (cytosol)
   Genes: WP_092545418.1 or WP_092555064.1

104. Guanosine 3'-diphosphate 5'-triphosphate 3'-diphosphatase (GDPTPDP), EC 3.1.7.2
   Guanosine 3'-diphosphate 5'-triphosphate + H2O => GTP + Diphosphate  (cytosol)
   Genes: WP_092548447.1

105. Hydroxymethylpyrimidine kinase (ATP) (HMPK1), EC 2.7.1.49
   4-Amino-5-hydroxymethyl-2-methylpyrimidine + ATP => 4-Amino-2-methyl-5-phosphomethylpyrimidine + ADP + H+  (cytosol)
   Genes: WP_092548729.1

106. Isochorismate synthase (ICHORS), EC 5.4.4.2
   Chorismate <=> Isochorismate  (cytosol)

107. Isochorismatase (ICHORT), EC 3.3.2.1
   H2O + Isochorismate => 2,3-Dihydro-2,3-dihydroxybenzoate + Pyruvate  (cytosol)

108. 3-methyl-2-oxobutanoate hydroxymethyltransferase (MOHMT), EC 2.1.2.11
   3-Methyl-2-oxobutanoate + H2O + 5,10-Methylenetetrahydrofolate => 2-Dehydropantoate + 5,6,7,8-Tetrahydrofolate  (cytosol)
   Genes: WP_092547052.1

109. 2-dehydropantoate 2-reductase (DPR), EC 1.1.1.169
   2-Dehydropantoate + H+ + NADPH => NADP+ + (R)-Pantoate  (cytosol)
   Genes: WP_092554903.1

110. NAD diphosphatase (NADDP), EC 3.6.1.9
   H2O + NAD+ => AMP + 2 H+ + NMN  (cytosol)
   Genes: WP_092546711.1 or WP_092552769.1 or WP_092553220.1

111. NMN nucleosidase (NMNN), EC 3.2.2.14
   H2O + NMN => H+ + Nicotinamide + Alpha-D-Ribose 5-phosphate  (cytosol)

112. Nicotinamidase (NNAM), EC 3.5.1.19
   H2O + Nicotinamide => Nicotinate + Ammonium  (cytosol)
   Genes: WP_092542860.1 or WP_092547462.1 or WP_092547932.1

113. NAD kinase (NADK), EC 2.7.1.23
   ATP + NAD+ => ADP + H+ + NADP+  (cytosol)
   Genes: WP_092554498.1 or WP_092555342.1

114. NAD synthase (nh3) (NADS1), EC 6.3.1.5
   ATP + Deamino-NAD+ + Ammonium => AMP + H+ + NAD+ + Diphosphate  (cytosol)
   Genes: WP_092547051.1

115. Ribosylnicotinamide kinase (RNMK), EC 2.7.1.22
   ATP + N Ribosylnicotinamide C11H15N2O5 => ADP + H+ + NMN  (cytosol)
   Genes: WP_092547476.1

116. O-succinylbenzoate-CoA synthase (SUCBZS), EC 4.2.1.113
   2-Succinyl-6-hydroxy-2,4-cyclohexadiene-1-carboxylate => H2O + O-Succinylbenzoate  (cytosol)
   Genes: WP_092546003.1

117. O-succinylbenzoate-CoA ligase (SUCBZL), EC 6.2.1.26
   ATP + CoA + O-Succinylbenzoate => AMP + Diphosphate + O-Succinylbenzoyl-CoA  (cytosol)
   Genes: WP_092543312.1 or WP_092546674.1

118. Coproporphyrinogen oxidase (O2 required) (CPPPGO), EC 1.3.3.3
   Coproporphyrinogen III + 2 H+ + O2 => 2 CO2 + 2 H2O + Protoporphyrinogen IX  (cytosol)
   Genes: WP_092541818.1 or WP_092547341.1

119. Protoporphyrinogen oxidase (aerobic) (PPPGO), EC 1.3.3.4
   1.5 O2 + Protoporphyrinogen IX => 3 H2O + Protoporphyrin  (cytosol)
   Genes: WP_092547223.1 or WP_092553973.1 or WP_092558270.1

120. Ferrochelatase (FCLT), EC 4.99.1.1
   Fe2+ + Protoporphyrin => 2 H+ + Protoheme  (cytosol)
   Genes: WP_092546743.1

121. Glutamate-1-semialdehyde aminotransferase (G1SAT), EC 5.4.3.8
   L-Glutamate 1-semialdehyde <=> 5-Amino-4-oxopentanoate  (cytosol)
   Genes: WP_092542473.1 or WP_092548202.1 or WP_092549723.1 or WP_092555932.1

122. Porphobilinogen synthase (PPBNGS), EC 4.2.1.24
   2 5-Amino-4-oxopentanoate => H+ + 2 H2O + Porphobilinogen  (cytosol)
   Genes: WP_092552151.1

123. Hydroxymethylbilane synthase (HMBS), EC 4.3.1.8
   H2O + 4 Porphobilinogen => Hydroxymethylbilane + 4 Ammonium  (cytosol)
   Genes: WP_092548920.1 or WP_092552145.1

124. Uroporphyrinogen-III synthase (UPP3S), EC 4.2.1.75
   Hydroxymethylbilane => H2O + Uroporphyrinogen III  (cytosol)
   Genes: WP_092545752.1 or WP_092552148.1

125. Uroporphyrinogen methyltransferase (UPP3MT), EC 2.1.1.107
   2 S-Adenosyl-L-methionine + Uroporphyrinogen III => 2 S-Adenosyl-L-homocysteine + Dihydrosirohydrochlorin + H+  (cytosol)
   Genes: WP_092545752.1 or WP_092547499.1

126. Sirohydrochlorin dehydrogenase (NAD) (SHCHD2), EC 1.3.1.76
   Dihydrosirohydrochlorin + NAD+ => H+ + NADH + Sirohydrochlorin  (cytosol)
   Genes: WP_092547499.1

127. Sirohydrochlorin ferrochelatase (SHCHF), EC 4.99.1.4
   Fe2+ + Sirohydrochlorin => 3 H+ + Siroheme  (cytosol)
   Genes: WP_092547499.1

128. SHCHD3
   Dihydrosirohydrochlorin + NAD+ => H+ + NADH + Sirohydrochlorin 2  (cytosol)
   Genes: WP_092547499.1

129. Uroporphyrinogen decarboxylase (uroporphyrinogen III) (UPPDC1), EC 4.1.1.37
   4 H+ + Uroporphyrinogen III => 4 CO2 + Coproporphyrinogen III  (cytosol)
   Genes: WP_092553970.1

130. Glutamyl-tRNA reductase (GLUTRR), EC 1.2.1.70
   L-Glutamyl-tRNA(Glu) + H+ + NADPH => L-Glutamate 1-semialdehyde + NADP+ + TRNA (Glu)  (cytosol)
   Genes: WP_092552142.1

131. Glutamyl-tRNA synthetase (GLUTRS), EC 6.1.1.24
   ATP + L-Glutamate + TRNA (Glu) => AMP + L-Glutamyl-tRNA(Glu) + Diphosphate  (cytosol)
   Genes: WP_092557636.1

Genes: WP_092546182.1, WP_092549419.1, WP_092553059.1, WP_092548684.1, WP_092551929.1, WP_092549141.1, WP_092543919.1, WP_092547060.1, WP_092554541.1, WP_092541372.1, WP_092548726.1, WP_092541731.1, WP_092545491.1, WP_092554054.1, WP_092555185.1, WP_092551676.1, WP_092554168.1, WP_092551682.1, WP_092554044.1, WP_092540664.1, WP_092552342.1, WP_092550406.1, WP_092550446.1, WP_092550896.1, WP_092541818.1, WP_092547341.1, WP_092541735.1, WP_092545721.1, WP_092547062.1, WP_092547593.1, WP_092546225.1, WP_092553990.1, WP_092547411.1, WP_092549706.1, WP_092557931.1, WP_092551652.1, WP_092551646.1, WP_092557244.1, WP_092543657.1, WP_092557917.1, WP_092546830.1, WP_092558214.1, WP_092558631.1, WP_092542296.1, WP_092545070.1, WP_092551552.1, WP_092554997.1, WP_092541628.1, WP_092545734.1, WP_092557837.1, WP_092546829.1, WP_092554903.1, WP_092558306.1, WP_092550559.1, WP_092553942.1, WP_092547614.1, WP_092540548.1, WP_092547064.1, WP_092541023.1, WP_092554357.1, WP_092556044.1, WP_092546199.1, WP_092546743.1, WP_092553697.1, WP_092556103.1, WP_092545480.1, WP_092556107.1, WP_092556758.1, WP_092542473.1, WP_092548202.1, WP_092549723.1, WP_092555932.1, WP_092548447.1, WP_092548932.1, WP_092555239.1, WP_092552142.1, WP_092557636.1, WP_092549846.1, WP_092552529.1, WP_092554171.1, WP_092541557.1, WP_092551605.1, WP_092545418.1, WP_092555064.1, WP_092548920.1, WP_092552145.1, WP_092548729.1, WP_092546742.1, WP_092553214.1, WP_092549855.1, WP_092553613.1, WP_092558129.1, WP_092558127.1, WP_092546101.1, WP_092543997.1, WP_092552271.1, WP_092555511.1, WP_092547052.1, WP_092550410.1, WP_092545931.1, WP_092546711.1, WP_092552769.1, WP_092553220.1, WP_092554498.1, WP_092555342.1, WP_092547051.1, WP_092542860.1, WP_092547462.1, WP_092547932.1, WP_092558123.1, WP_092549326.1, WP_092551673.1, WP_092549321.1, WP_092550472.1, WP_092556060.1, WP_092542288.1, WP_092551685.1, WP_092552151.1, WP_092547071.1, WP_092555171.1, WP_092547223.1, WP_092553973.1, WP_092558270.1, WP_092553407.1, WP_092556873.1, WP_092550475.1, WP_092546985.1, WP_092554868.1, WP_092555187.1, WP_092555189.1, WP_092547476.1, WP_092543655.1, WP_092541106.1, WP_092554900.1, WP_092547499.1, WP_092543312.1, WP_092546674.1, WP_092546003.1, WP_092552136.1, WP_092548735.1, WP_092548741.1, WP_092558290.1, WP_092548732.1, WP_092545752.1, WP_092552148.1, WP_092553970.1